Cellular respiration > oxidative phosphorylation > NADH dehydrogenase complex > non-core modules > alpha subcomplex > component NDUFA9
Salvia bowleyana, MapMan bin assignment (PLAZA 5.0)

Identifier: 2.4.1.4.1.8
Parent bin: Cellular respiration > oxidative phosphorylation > NADH dehydrogenase complex > non-core modules > alpha subcomplex

Genes assigned to this bin (2):
- SalBow4G1359
- SalBow6G5988
